Tetrahydrobiopterin biosynthesis in Atractosteus spatula

Class: Cofactor biosynthesis. Proteins placed by automatic annotation (unreviewed entries).

Other members. Genes: Pts (GTO95_0015790, A0A8J7TIE5)
